Organism: Acidithiobacillus marinus. Proteins placed by automatic annotation (unreviewed entries).

Member: tRNA (guanine(46)-N(7))-methyltransferase (EC 2.1.1.33). Genes: trmB (B1757_01095, A0A2I1DQ53)
  guanosine(46) in tRNA + S-adenosyl-L-methionine = N(7)-methylguanosine(46) in tRNA + S-adenosyl-L-homocysteine [RHEA:42708]

Pathway: N(7)-methylguanine-tRNA biosynthesis (trna modification) in Acidithiobacillus marinus.
